# Fluorobenzoate degradation - Aulosira laxa
KEGG pathway alax00364
Organism: Aulosira laxa (Prokaryotes > Bacteria > Cyanobacteriota > Aulosira)
Derived from the reference map by orthology, which does not show that the pathway is active here.
Class: Metabolism > Xenobiotics biodegradation and metabolism

Reactions
- 5-Fluoromuconolactone => 2-Maleylacetate. 5-Fluoromuconolactone + H2O <=> 2-Maleylacetate + Hydrofluoric acid (R08120, EC 3.1.1.45). Catalysed by carboxymethylenebutenolidase: NIES50_21100, NIES50_25960, NIES50_40280, NIES50_44730.
- 4-Fluoromuconolactone => 2-Maleylacetate. 4-Fluoromuconolactone + H2O <=> 2-Maleylacetate + Hydrofluoric acid (R08121, EC 3.1.1.45). Catalysed by carboxymethylenebutenolidase: NIES50_21100, NIES50_25960, NIES50_40280, NIES50_44730.
